L-histidine biosynthesis in Flavobacterium hydrophilum

Class: Amino-acid biosynthesis. Proteins placed by automatic annotation (unreviewed entries).

Sub-pathway: L-histidine from 5-phospho-alpha-D-ribose 1-diphosphate
Step 1 of 9: ATP phosphoribosyltransferase (EC 2.4.2.17). Genes: hisG (DMB68_08985, A0A2V4CAU0)
  1-(5-phospho-beta-D-ribosyl)-ATP + diphosphate = 5-phospho-alpha-D-ribose 1-diphosphate + ATP [RHEA:18473]
Step 3 of 9: phosphoribosyl-AMP cyclohydrolase (EC 3.5.4.19); phosphoribosyl-ATP diphosphatase (EC 3.6.1.31). Genes: hisI (DMB68_08940, A0A2V4CNP3)
  1-(5-phospho-beta-D-ribosyl)-5'-AMP + H2O = 1-(5-phospho-beta-D-ribosyl)-5-[(5-phospho-beta-D-ribosylamino)methylideneamino]imidazole-4-carboxamide [RHEA:20049]
  1-(5-phospho-beta-D-ribosyl)-ATP + H2O = 1-(5-phospho-beta-D-ribosyl)-5'-AMP + diphosphate + H(+) [RHEA:22828]
Step 4 of 9: 1-(5-phosphoribosyl)-5-[(5-phosphoribosylamino)methylideneamino]imidazole-4-carboxamide isomerase (EC 5.3.1.16). Genes: hisA (DMB68_08950, A0A2V4C7A5)
  1-(5-phospho-beta-D-ribosyl)-5-[(5-phospho-beta-D-ribosylamino)methylideneamino]imidazole-4-carboxamide = 5-[(5-phospho-1-deoxy-D-ribulos-1-ylimino)methylamino]-1-(5-phospho-beta-D-ribosyl)imidazole-4-carboxamide [RHEA:15469]
Step 5 of 9: imidazole glycerol-phosphate synthase (EC 4.3.2.10). Genes: hisF (DMB68_08945, A0A2V4C855)
  5-[(5-phospho-1-deoxy-D-ribulos-1-ylimino)methylamino]-1-(5-phospho-beta-D-ribosyl)imidazole-4-carboxamide + L-glutamine = D-erythro-1-(imidazol-4-yl)glycerol 3-phosphate + 5-amino-1-(5-phospho-beta-D-ribosyl)imidazole-4-carboxamide + L-glutamate + H(+) [RHEA:24793]
Step 5 of 9: imidazole glycerol-phosphate synthase (EC 4.3.2.10); glutaminase (EC 3.5.1.2). Genes: hisH (DMB68_08955, A0A2V4C889)
  5-[(5-phospho-1-deoxy-D-ribulos-1-ylimino)methylamino]-1-(5-phospho-beta-D-ribosyl)imidazole-4-carboxamide + L-glutamine = D-erythro-1-(imidazol-4-yl)glycerol 3-phosphate + 5-amino-1-(5-phospho-beta-D-ribosyl)imidazole-4-carboxamide + L-glutamate + H(+) [RHEA:24793]
  L-glutamine + H2O = L-glutamate + NH4(+) [RHEA:15889]
Step 6 of 9: imidazoleglycerol-phosphate dehydratase (EC 4.2.1.19); histidinol-phosphatase (EC 3.1.3.15). Genes: hisB (DMB68_08965, A0A2V4C7G3)
  D-erythro-1-(imidazol-4-yl)glycerol 3-phosphate = 3-(imidazol-4-yl)-2-oxopropyl phosphate + H2O [RHEA:11040]
  L-histidinol phosphate + H2O = L-histidinol + phosphate [RHEA:14465]
Step 7 of 9: histidinol-phosphate transaminase (EC 2.6.1.9). Genes: hisC (DMB68_08975, A0A2V4C7A9)
  L-histidinol phosphate + 2-oxoglutarate = 3-(imidazol-4-yl)-2-oxopropyl phosphate + L-glutamate [RHEA:23744]
Step 9 of 9: histidinol dehydrogenase (EC 1.1.1.23). Genes: hisD (DMB68_08980, A0A2V4C9L4)
  L-histidinol + 2 NAD(+) + H2O = L-histidine + 2 NADH + 3 H(+) [RHEA:20641]
